# Cell division > cytokinesis > preprophase microtubule organization > TON1-TRM-PP2A (TTP) preprophase band formation complex > PP2A-phosphatase subcomplex

Organism: Cucumis sativus
Source: MapMan bin assignment (MapMan store resource 536)

Cell division > cytokinesis > preprophase microtubule organization > TON1-TRM-PP2A (TTP) preprophase band formation complex > PP2A-phosphatase subcomplex > catalytic component (2):
csav3_4g023390 csav3_4g031180

Cell division > cytokinesis > preprophase microtubule organization > TON1-TRM-PP2A (TTP) preprophase band formation complex > PP2A-phosphatase subcomplex > scaffold component (1):
csav3_5g034150

Cell division > cytokinesis > preprophase microtubule organization > TON1-TRM-PP2A (TTP) preprophase band formation complex > PP2A-phosphatase subcomplex > regulatory component TON2/FASS (1):
csav3_3g014300

Identifier: 13.4.1.2.3
Parent bin: Cell division > cytokinesis > preprophase microtubule organization > TON1-TRM-PP2A (TTP) preprophase band formation complex
Child terms with annotated genes: Cell division > cytokinesis > preprophase microtubule organization > TON1-TRM-PP2A (TTP) preprophase band formation complex > PP2A-phosphatase subcomplex > catalytic component (2); Cell division > cytokinesis > preprophase microtubule organization > TON1-TRM-PP2A (TTP) preprophase band formation complex > PP2A-phosphatase subcomplex > scaffold component (1); Cell division > cytokinesis > preprophase microtubule organization > TON1-TRM-PP2A (TTP) preprophase band formation complex > PP2A-phosphatase subcomplex > regulatory component TON2/FASS (1)
